Organism: Chryseobacterium carnipullorum. Proteins placed by automatic annotation (unreviewed entries).

Member: starch synthase (EC 2.4.1.21). Genes: glgA (EG346_18075, A0A3G6NP53)
  [(1->4)-alpha-D-glucosyl](n) + ADP-alpha-D-glucose = [(1->4)-alpha-D-glucosyl](n+1) + ADP + H(+) [RHEA:18189]
Other members. Genes: glgB (EG346_18065, A0A3G6M358)

Pathway: glycogen biosynthesis (glycan biosynthesis) in Chryseobacterium carnipullorum.
